# Photosynthesis > photophosphorylation > cytochrome b6/f complex > component PetM/VII

Organism: Asparagus officinalis
Source: MapMan bin assignment (PLAZA 5.0)

Genes assigned to this bin (1):
- evm.TU.AsparagusV1_07.3076.V1.1

Identifier: 1.1.2.7
Parent bin: Photosynthesis > photophosphorylation > cytochrome b6/f complex
